Organism: Candidatus Purcelliella pentastirinorum OLIH, genome GCF_003391335.1 (Gammaproteobacteria); 1 of 13 orthologous groups of one pathway present.

- CoaE, Dephospho-CoA kinase (COG0237; EC 2.7.1.24): C9I82_RS00500 (WP_115955913.1, 57 aa), C9I82_RS00505 (WP_162859723.1, 72 aa)
  3'-dephospho-CoA + ATP = ADP + CoA + H(+)
Not found in this genome: PanB (COG0413), PanE (COG1893), PanD (COG0853), GadA (COG0076), PanC (COG0414), aPPS (COG1701), CoaA (COG1072), PanK (COG5146), PoK (COG1829), CoaBC (COG0452), CoaD (COG0669), CAB4 (COG1019)

Pathway or system: Pantothenate/CoA biosynthesis.
